Taurine and hypotaurine metabolism in Mixta mediterraneensis
Subsystem of 2758443.3 (emmamglass/ProbioticsAndWomensHealth), a genome-scale metabolic model of Mixta mediterraneensis. It holds 4 reactions and 8 genes.
The model file names no subsystems; reactions are grouped by the subsystem or pathway that their identifiers have in BiGG, VMH, KEGG or MetaCyc, so a group may be only a fragment of its pathway.
The model names genes by KEGG entries, such as bph:Bphy_4543. These are probably homologs, not this organism's own genes.

1. (5-L-Glutamyl)-Peptide:Taurine 5-Glutamyltransferase (rxn06025_c), EC 2.3.2.2
   Taurine + (5-L-Glutamyl)-peptide ⇌ 5-Glutamyl-taurine + Peptide  (cytosol)
   Genes: bph:Bphy_4543 or pey:EE896_18615 or pey:EE896_01620 or plf:PANA5342_0334

2. Acetate Kinase (Ec:2.7.2.1) (rxn34299_c), EC 2.7.2.15
   ATP + Acetate ⇌ Acetylphosphate + ADP  (cytosol)
   Genes: pva:Pvag_2113

3. Acetyl-Coa:Phosphate Acetyltransferase (rxn34298_c), EC 2.3.1.8
   Phosphate + Acetyl-CoA ⇌ CoA + Acetylphosphate  (cytosol)
   Genes: pey:EE896_06135

4. Taurine, 2-oxoglutarate:O2 oxidoreductase (sulfite-forming) (rxn03630_c), EC 1.14.11.17
   O2 + 2-Oxoglutarate + Taurine → Aminoacetaldehyde + CO2 + Succinate + Sulfite  (cytosol)
   Genes: pey:EE896_02020 or eoc:CE10_0333

Genes: bph:Bphy_4543, pey:EE896_18615, pey:EE896_01620, plf:PANA5342_0334, pva:Pvag_2113, pey:EE896_02020, eoc:CE10_0333, pey:EE896_06135